Organism: Homo sapiens
Evidence: text mining, prediction, high-throughput screens or automatic expansion of pathway diagrams; not curated as such by hand

Text-mined or predicted regulation:
- PRKDC (DNA-dependent protein kinase catalytic subunit) acts on [this gene product] [NetworKIN; PMID 17570479]
- Transcription factors without a cited paper, each regulates transcription of [this gene product]: FOXA1 [PAZAR, DoRothEA confidence D]; TCF4 [ENCODE-proximal]
- Phosphorylation at Ser265 by ATM [KEA; PMID 17570479]; PRKDC [KEA; PMID 17570479]

Target: MAGED2
Identifier: Q9UNF1
Protein name: Melanoma-associated antigen D2